Organism: Brassica oleracea
Source: MapMan bin assignment (PLAZA 5.0)

Prolyl hydroxylase (23):
BolC3t18126H, BolC5t30585H, BolC5t29749H, BolC1t00310H, BolC7t40956H, BolC5t29746H, BolC7t45931H, BolC9t58630H, BolC2t08799H, BolC3t16489H, BolC2t06920H, BolC9t53315H, BolC1t02038H, BolC5t34751H, BolC7t44266H, BolC3t20918H, BolC4t28508H, BolC9t54095H, BolC8t49641H, BolC1t00309H, BolC4t22053H, BolC1t03517H, BolC3t20352H

MapMan bin: Protein modification > hydroxylation
Identifier: 18.9
Parent bin: Protein modification
Child terms with annotated genes: Protein modification > hydroxylation > prolyl hydroxylase (23)
